# Glutathione metabolism - Thiocapsa sp. M50B4
KEGG pathway thim00480
Organism: Thiocapsa sp. M50B4 (Prokaryotes > Bacteria > other Gammaproteobacteria > Thiocapsa)
The steps and any description are KEGG's general ones. This genome's genes are matched to them by orthology.
Class: Metabolism > Metabolism of other amino acids

[Glutathione biosynthesis, glutamate => glutathione (module M00118, complete in this genome)]
Step 1: L-Glutamate => gamma-L-Glutamyl-L-cysteine. ATP + L-Glutamate + L-Cysteine <=> ADP + Orthophosphate + gamma-L-Glutamyl-L-cysteine (R00894, EC 6.3.2.2). Catalysed by glutamate---cysteine ligase: KFB96_12645.
Step 2: gamma-L-Glutamyl-L-cysteine => Glutathione. ATP + gamma-L-Glutamyl-L-cysteine + Glycine <=> ADP + Orthophosphate + Glutathione (R00497, EC 6.3.2.3). Catalysed by glutathione synthase: gshB (KFB96_19365).

[Further reactions]
NADPH + Glutathione disulfide => NADP+ + Glutathione. 2 Glutathione + NADP+ <=> Glutathione disulfide + NADPH + H+ (R00115, EC 1.8.1.7). Catalysed by glutathione reductase (NADPH): gorA (KFB96_26030).
Glutathione => Glutathione disulfide. Hydrogen peroxide + 2 Glutathione <=> Glutathione disulfide + 2 H2O (R00274, EC 1.11.1.9). Catalysed by glutathione peroxidase: KFB96_10370, KFB96_18010.
Glutathione => Cys-Gly + L-Glutamate. Glutathione + H2O <=> Cys-Gly + L-Glutamate (R00494, EC 3.4.19.13). Catalysed by gamma-glutamyltranspeptidase / glutathione hydrolase: KFB96_15780, ggt (KFB96_16980).
Cys-Gly => Glycine + L-Cysteine. Cys-Gly + H2O <=> L-Cysteine + Glycine (R00899, EC 3.4.11.1, 3.4.11.2). Catalysed by leucyl aminopeptidase: KFB96_11545; aminopeptidase N: pepN (KFB96_02425).
Glutathione + L-Amino acid => (5-L-Glutamyl)-L-amino acid + Cys-Gly. Glutathione + L-Amino acid <=> Cys-Gly + (5-L-Glutamyl)-L-amino acid (R01262, EC 2.3.2.2). Catalysed by gamma-glutamyltranspeptidase / glutathione hydrolase: KFB96_15780, ggt.
R-S-Glutathione => R-S-Cysteinylglycine + L-Glutamate. R-S-Glutathione + H2O <=> R-S-Cysteinylglycine + L-Glutamate (R03916, EC 2.3.2.2). Catalysed by gamma-glutamyltranspeptidase / glutathione hydrolase: KFB96_15780, ggt.
R-S-Cysteinylglycine => S-Substituted L-cysteine + Glycine. R-S-Cysteinylglycine + H2O <=> S-Substituted L-cysteine + Glycine (R04951, EC 3.4.11.1, 3.4.11.2). Catalysed by leucyl aminopeptidase: KFB96_11545; aminopeptidase N: pepN.
Glutathione => Glutathione disulfide. 2 Glutathione + ROOH <=> Glutathione disulfide + H2O + ROH (R12578, EC 1.11.1.27). Catalysed by glutathione-dependent peroxiredoxin: KFB96_26035.
NADP+ => NADPH. Isocitrate + NADP+ <=> 2-Oxoglutarate + CO2 + NADPH + H+ (R00267, EC 1.1.1.42). Catalysed by isocitrate dehydrogenase: icd (KFB96_11480).
NADP+ => NADPH. 6-Phospho-D-gluconate + NADP+ <=> D-Ribulose 5-phosphate + CO2 + NADPH + H+ (R01528, EC 1.1.1.44). Catalysed by 6-phosphogluconate dehydrogenase: gnd (KFB96_02145).
NADP+ => NADPH. beta-D-Glucose 6-phosphate + NADP+ <=> D-Glucono-1,5-lactone 6-phosphate + NADPH + H+ (R02736, EC 1.1.1.363, 1.1.1.49). Catalysed by glucose-6-phosphate 1-dehydrogenase: zwf (KFB96_02140), KFB96_26165.
Putrescine => Spermidine. S-Adenosylmethioninamine + Putrescine <=> 5'-Methylthioadenosine + Spermidine (R01920, EC 2.5.1.16). Catalysed by spermidine synthase: speE (KFB96_17355).
Cadaverine => Aminopropylcadaverine. S-Adenosylmethioninamine + Cadaverine <=> 5'-Methylthioadenosine + Aminopropylcadaverine (R08359, EC 2.5.1.16). Catalysed by spermidine synthase: speE.

[Modules complete in this genome]
Glutathione biosynthesis, glutamate => glutathione (M00118)
